Thiamine metabolism in Candida orthopsilosis (strain 90-125)
Subsystem of Path2Models BMID000000142508, a genome-scale metabolic model of Candida orthopsilosis (strain 90-125). It holds 8 reactions and 4 genes.
The model assigns no subsystems; reactions are grouped by the KEGG pathway of their KEGG reaction, so a group may be only a fragment of its pathway. Arrows are two-way because the pipeline did not curate directions.

reaction | equation | compartment | EC | gene rule | PMID
MNXR55955_i: ATP:thiamine-diphosphate phosphotransferase | Thiamin triphosphate + ADP <=> ATP + Thiamine diphosphate | intracellular | 2.7.4.15, 2.7.6.2 | CORT_0E05180 | -
MNXR59170_i: ATP:thiamine diphosphotransferase | H(+) + AMP + Thiamine diphosphate <=> ATP + Thiamine | intracellular | 2.7.6.2 | CORT_0E05180 | -
MNXR55944_i: Thiamin-triphosphate phosphohydrolase | Thiamin triphosphate + H2O <=> H(+) + Thiamine diphosphate + phosphate | intracellular | 3.6.1.28 | CORT_0E05180 | -
MNXR48815_i: L-cysteine:[ThiI] sulfurtransferase | L-cysteine zwitterion + [Enzyme]-cysteine <=> L-alanine zwitterion + [Enzyme]-S-sulfanylcysteine | intracellular | 2.8.1.7 | SPL1 [CORT_0H01740] | -
MNXR2946_i: ATP:4-methyl-5-(2-hydroxyethyl)-thiazole 2-phosphotransferase | H(+) + ADP + 4-methyl-5-(2-phosphonatooxyethyl)thiazole(2-) <=> ATP + 5-(2-hydroxyethyl)-4-methylthiazole | intracellular | 2.7.1.50 | THI6 [CORT_0B04690] | -
MNXR55840_i: ATP:4-amino-2-methyl-5-phosphomethylpyrimidine phosphotransferase | 2-Methyl-4-amino-5-hydroxymethylpyrimidine diphosphate + ADP <=> ATP + 4-amino-2-methyl-5-phosphonatomethylpyrimidine(2-) | intracellular | 2.7.4.7 | THI20 [CORT_0A11240] | -
MNXR2985_i: ATP:4-amino-5-hydroxymethyl-2-methylpyrimidine 5-phosphotransferase | H(+) + ADP + 4-amino-2-methyl-5-phosphonatomethylpyrimidine(2-) <=> ATP + 4-amino-5-hydroxymethyl-2-methylpyrimidine | intracellular | 2.7.1.49 | THI20 [CORT_0A11240] | -
MNXR55960_i: 2-methyl-4-amino-5-hydroxymethylpyrimidine-diphosphate:4-methyl-5-(2-phosphoethyl)-thiazole 2-methyl-4-aminopyridine-5-methenyltransferase | H(+) + 2-Methyl-4-amino-5-hydroxymethylpyrimidine diphosphate + 4-methyl-5-(2-phosphonatooxyethyl)thiazole(2-) <=> diphosphate(3-) + thiamine(1+) monophosphate(2-) | intracellular | 2.5.1.3 | THI6 [CORT_0B04690] | -

Genes: CORT_0E05180, SPL1, THI6, THI20